Histidine metabolism - Rubripirellula lacrimiformis
KEGG pathway rlc00340
Organism: Rubripirellula lacrimiformis (Prokaryotes > Bacteria > Planctomycetota > Rubripirellula)
The steps and any description are KEGG's general ones. This genome's genes are matched to them by orthology.
Only part of this genome's gene assignments is listed here.
Class: Metabolism > Amino acid metabolism

## Histidine biosynthesis, PRPP => histidine (module M00026, complete in this genome)
Step 1: 5-Phospho-alpha-D-ribose 1-diphosphate <=> 1-(5-Phospho-D-ribosyl)-ATP. 1-(5-Phospho-D-ribosyl)-ATP + Diphosphate <=> ATP + 5-Phospho-alpha-D-ribose 1-diphosphate (R01071, EC 2.4.2.17). Catalysed by ATP phosphoribosyltransferase: hisG (K227x_63260).
Step 2: 1-(5-Phospho-D-ribosyl)-ATP => Phosphoribosyl-AMP. 1-(5-Phospho-D-ribosyl)-ATP + H2O <=> Phosphoribosyl-AMP + Diphosphate (R04035, EC 3.6.1.31). Catalysed by phosphoribosyl-ATP pyrophosphohydrolase: hisE (K227x_63270).
Step 3: Phosphoribosyl-AMP => 5-(5-Phospho-D-ribosylaminoformimino)-1-(5-phosphoribosyl)-imidazole-4-carboxamide. Reaction R04037.
Step 4: 5-(5-Phospho-D-ribosylaminoformimino)-1-(5-phosphoribosyl)-imidazole-4-carboxamide => N-(5'-Phospho-D-1'-ribulosylformimino)-5-amino-1-(5''-phospho-D-ribosyl)-4-imidazolecarboxamide. Reaction R04640.
Step 5: N-(5'-Phospho-D-1'-ribulosylformimino)-5-amino-1-(5''-phospho-D-ribosyl)-4-imidazolecarboxamide => D-erythro-1-(Imidazol-4-yl)glycerol 3-phosphate. N-(5'-Phospho-D-1'-ribulosylformimino)-5-amino-1-(5''-phospho-D-ribosyl)-4-imidazolecarboxamide + L-Glutamine <=> D-erythro-1-(Imidazol-4-yl)glycerol 3-phosphate + 1-(5'-Phosphoribosyl)-5-amino-4-imidazolecarboxamide + L-Glutamate (R04558, EC 4.3.2.10). Catalysed by imidazole glycerol-phosphate synthase subunit HisF: hisF (K227x_63740); imidazole glycerol-phosphate synthase subunit HisH: hisH1 (K227x_63280).
Step 6: D-erythro-1-(Imidazol-4-yl)glycerol 3-phosphate => 3-(Imidazol-4-yl)-2-oxopropyl phosphate. D-erythro-1-(Imidazol-4-yl)glycerol 3-phosphate <=> 3-(Imidazol-4-yl)-2-oxopropyl phosphate + H2O (R03457, EC 4.2.1.19). Catalysed by imidazoleglycerol-phosphate dehydratase: hisB (K227x_09500).
Step 7: 3-(Imidazol-4-yl)-2-oxopropyl phosphate <=> L-Histidinol phosphate. L-Histidinol phosphate + 2-Oxoglutarate <=> 3-(Imidazol-4-yl)-2-oxopropyl phosphate + L-Glutamate (R03243, EC 2.6.1.9). Catalysed by histidinol-phosphate aminotransferase: hisC (K227x_09490).
Step 8: L-Histidinol phosphate => L-Histidinol. L-Histidinol phosphate + H2O <=> L-Histidinol + Orthophosphate (R03013, EC 3.1.3.15). Catalysed by histidinol-phosphatase (PHP family): hisK (K227x_31070); histidinol-phosphatase: hisN (K227x_09350).
Step 9: L-Histidinol => L-Histidinal. L-Histidinol + NAD+ <=> L-Histidinal + NADH + H+ (R03012, EC 1.1.1.23). Catalysed by histidinol dehydrogenase: hisD (K227x_09480).
Step 10: L-Histidinal => L-Histidine. L-Histidinal + H2O + NAD+ <=> L-Histidine + NADH + H+ (R01163, EC 1.1.1.23). Catalysed by histidinol dehydrogenase: hisD.

## Further reactions
* L-Histidine => Hercynine. L-Histidine + 3 S-Adenosyl-L-methionine + H+ <=> Hercynine + 3 S-Adenosyl-L-homocysteine (R01169, EC 2.1.1.44). Catalysed by L-histidine Nalpha-methyltransferase: egtD (K227x_52970).
* Imidazole-4-acetaldehyde => Imidazole-4-acetate. Imidazole-4-acetaldehyde + NAD+ + H2O <=> Imidazole-4-acetate + NADH + H+ (R04065, EC 1.2.1.3). Catalysed by aldehyde dehydrogenase (NAD+): betB (K227x_16610), aldA (K227x_55870).

## Modules complete in this genome
* Histidine biosynthesis, PRPP => histidine (M00026)
